Organism: Peptoniphilus faecalis. Proteins placed by automatic annotation (unreviewed entries).

Member: UDP-N-acetylglucosamine diphosphorylase (EC 2.7.7.23); glucosamine-1-phosphate N-acetyltransferase (EC 2.3.1.157). Genes: glmU (HKO22_09430, A0A848RKB8)
  N-acetyl-alpha-D-glucosamine 1-phosphate + UTP + H(+) = UDP-N-acetyl-alpha-D-glucosamine + diphosphate [RHEA:13509]
  alpha-D-glucosamine 1-phosphate + acetyl-CoA = N-acetyl-alpha-D-glucosamine 1-phosphate + CoA + H(+) [RHEA:13725]

Pathway: LPS lipid A biosynthesis (bacterial outer membrane biogenesis) in Peptoniphilus faecalis.
